A KEGG organism pathway
Organism: Thermoproteus tenax (Prokaryotes > Archaea > Thermoproteota > Thermoproteus)
Derived from the reference map by orthology, which does not show that the pathway is active here.

Reaction sequence 1 (genes listed for only part of it)
(1) Chorismate => 3-[(1-Carboxyvinyl)oxy]benzoate. Reaction R10666. No gene is listed for this step.
(2) 3-[(1-Carboxyvinyl)oxy]benzoate => 6-Amino-6-deoxyfutalosine. S-Adenosyl-L-methionine + 3-[(1-Carboxyvinyl)oxy]benzoate + H2O <=> 6-Amino-6-deoxyfutalosine + L-Methionine + HCO3- (R10667, EC 2.5.1.120). Catalysed by aminodeoxyfutalosine synthase: thiH (TTX_1950).
(3) 6-Amino-6-deoxyfutalosine => Dehypoxanthine futalosine. Reaction R10668. No gene is listed for this step.
(4) Dehypoxanthine futalosine => Cyclic dehypoxanthine futalosine. Dehypoxanthine futalosine + S-Adenosyl-L-methionine <=> Cyclic dehypoxanthine futalosine + 5'-Deoxyadenosine + L-Methionine (R08588, EC 1.21.98.1). Catalysed by cyclic dehypoxanthinyl futalosine synthase: thiH (TTX_1951).
(5) Cyclic dehypoxanthine futalosine => 1,4-Dihydroxy-6-naphthoate. Cyclic dehypoxanthine futalosine <=> 1,4-Dihydroxy-6-naphthoate + Glycerone (R08589, EC 4.1.99.29). Catalysed by 5,8-dihydroxy-2-naphthoate synthase: TTX_1948.

Further reactions
- 4-Hydroxybenzoate + all-trans-Polyprenyl diphosphate => 4-Hydroxy-3-polyprenylbenzoate. all-trans-Polyprenyl diphosphate + 4-Hydroxybenzoate <=> 4-Hydroxy-3-polyprenylbenzoate + Diphosphate (R05000, EC 2.5.1.39). Catalysed by 4-hydroxybenzoate polyprenyltransferase: ubiA (TTX_0691).
- 2-Methoxy-6-all-trans-polyprenyl-1,4-benzoquinol => 5-Methoxy-2-methyl-3-(all-trans-polyprenyl)benzene-1,4-diol. S-Adenosyl-L-methionine + 2-Methoxy-6-all-trans-polyprenyl-1,4-benzoquinol <=> S-Adenosyl-L-homocysteine + 5-Methoxy-2-methyl-3-(all-trans-polyprenyl)benzene-1,4-diol (R09737, EC 2.1.1.201). Catalysed by demethylmenaquinone methyltransferase / 2-methoxy-6-polyprenyl-1,4-benzoquinol methylase: ubiE (TTX_0701).
- Demethylmenaquinol => Menaquinol. Demethylmenaquinol + S-Adenosyl-L-methionine <=> Menaquinol + S-Adenosyl-L-homocysteine (R09736, EC 2.1.1.163). Catalysed by demethylmenaquinone methyltransferase / 2-methoxy-6-polyprenyl-1,4-benzoquinol methylase: ubiE.
- 4-Hydroxy-3-polyprenylbenzoate => 2-Polyprenylphenol. 2-Polyprenylphenol + CO2 <=> 4-Hydroxy-3-polyprenylbenzoate (R04985, EC 4.1.1.98). Catalysed by 4-hydroxy-3-polyprenylbenzoate decarboxylase: ubiD (TTX_0690); flavin prenyltransferase: ubiX (TTX_1047).
- 2-Polyprenyl-6-methoxy-1,4-benzoquinone + S-Adenosyl-L-methionine <=> 2-Polyprenyl-3-methyl-6-methoxy-1,4-benzoquinone + S-Adenosyl-L-homocysteine (R08774). Catalysed by demethylmenaquinone methyltransferase / 2-methoxy-6-polyprenyl-1,4-benzoquinol methylase: ubiE.

The pathway described above: Ubiquinone and other terpenoid-quinone biosynthesis - Thermoproteus tenax
KEGG pathway ttn00130
Class: Metabolism > Metabolism of cofactors and vitamins
